Prephenate biosynthesis in Agrilutibacter terrestris

Class: Metabolic intermediate biosynthesis. Proteins placed by automatic annotation (unreviewed entries).

Sub-pathway: prephenate from chorismate
Step 1 of 1: chorismate mutase (EC 5.4.99.5); prephenate dehydratase (EC 4.2.1.51). Genes: pheA (H8B22_14300, A0A7H0FX49)
  chorismate = prephenate [RHEA:13897]
  prephenate + H(+) = 3-phenylpyruvate + CO2 + H2O [RHEA:21648]
